Organism: Zostera marina
Source: ZmarinaCyc enzyme list, placed on PMN pathways by enzyme name (computationally predicted pathway/genome database)

Reactions in order:
1. 5,6,7,8-tetrahydrobiopterin + L-tyrosine + dioxygen => L-dopa + 4a-hydroxy-L-erythro-5,6,7,8-tetrahydrobiopterin (EC 1.14.16.2)
   no enzyme is linked to this step in the database
2. L-dopa + 2-oxoglutarate <=> 3-(3,4-dihydroxyphenyl)pyruvate + L-glutamate (EC 2.6.1.49)
   no enzyme is linked to this step in the database
3. 3-(3,4-dihydroxyphenyl)pyruvate + NAD(P)H + H+ => (R)-3-(3,4-dihydroxyphenyl)lactate + NAD(P)+ (EC 1.1.1.237)
   enzyme: hydroxyphenyllactate dehydrogenase, encoded by Zosma05g25170, Zosma05g25200, Zosma06g30120
4. (R)-3-(3,4-dihydroxyphenyl)lactate + (E)-caffeoyl-CoA => rosmarinate + coenzyme A (EC 2.3.1.140)
   no enzyme is linked to this step in the database
5. L-phenylalanine => trans-cinnamate + ammonium (EC 4.3.1.25, 4.3.1.24)
   enzyme: phenylalanine ammonia-lyase, encoded by Zosma03g22300, Zosma05g29470, Zosma01g00360, Zosma06g17580, Zosma06g17630
6. H+ + trans-cinnamate + dioxygen + NADPH => H2O + NADP+ + 4-coumarate (EC 1.14.13.11)
   enzyme: cinnamate 4-hydroxylase, encoded by Zosma01g16010, Zosma01g18060, Zosma02g22230, Zosma03g06860
7. 4-coumarate + coenzyme A + ATP => (E)-4-coumaroyl-CoA + AMP + diphosphate (EC 6.2.1.12)
   enzyme: 4-coumarate--CoA ligase, encoded by Zosma02g02560, Zosma02g10860, Zosma02g16770, Zosma06g02390, Zosma03g32240, Zosma01g00600, Zosma01g24780, Zosma07g01870, Zosma07g03590
8. (R+)-3-(4-hydroxyphenyl)lactate + (E)-4-coumaroyl-CoA => 4-coumaroyl-4'-hydroxyphenyllactate + coenzyme A (EC 2.3.1.-)
   no enzyme is linked to this step in the database
9. 4-coumaroyl-4'-hydroxyphenyllactate + a reduced [NADPH-hemoprotein reductase] + dioxygen => 4-coumaroyl-3',4'-dihydroxyphenyllactate + an oxidized [NADPH-hemoprotein reductase] + H2O (EC 1.14.14.-)
   no enzyme is linked to this step in the database
10. 4-coumaroyl-3',4'-dihydroxyphenyllactate + a reduced [NADPH-hemoprotein reductase] + dioxygen => rosmarinate + an oxidized [NADPH-hemoprotein reductase] + H2O (EC 1.14.14.-)
   no enzyme is linked to this step in the database
11. 4-coumaroyl-4'-hydroxyphenyllactate + a reduced [NADPH-hemoprotein reductase] + dioxygen => caffeoyl-4'-hydroxyphenyllactate + an oxidized [NADPH-hemoprotein reductase] + H2O (EC 1.14.14.-)
   no enzyme is linked to this step in the database
   follows step 8
12. caffeoyl-4'-hydroxyphenyllactate + a reduced [NADPH-hemoprotein reductase] + dioxygen => rosmarinate + an oxidized [NADPH-hemoprotein reductase] + H2O (EC 1.14.14.-)
   no enzyme is linked to this step in the database
13. L-tyrosine + 2-oxoglutarate <=> 3-(4-hydroxyphenyl)pyruvate + L-glutamate (EC 2.6.1.1, 2.6.1.57, 2.6.1.5, 2.6.1.27)
   enzyme: tyrosine aminotransferase, encoded by Zosma19g00360, Zosma05g07340, Zosma02g13200, Zosma297g00020
14. 3-(4-hydroxyphenyl)pyruvate + NAD(P)H + H+ => (R+)-3-(4-hydroxyphenyl)lactate + NAD(P)+ (EC 1.1.1.237)
   enzyme: (R+)-3-(4-hydroxyphenyl)lactate:NADP+ oxidoreductase, encoded by Zosma05g25170, Zosma05g25200, Zosma06g30120

Genes (25): Zosma05g25170, Zosma05g25200, Zosma06g30120, Zosma03g22300, Zosma05g29470, Zosma01g00360, Zosma06g17580, Zosma06g17630, Zosma01g16010, Zosma01g18060, Zosma02g22230, Zosma03g06860, Zosma02g02560, Zosma02g10860, Zosma02g16770, Zosma06g02390, Zosma03g32240, Zosma01g00600, Zosma01g24780, Zosma07g01870, Zosma07g03590, Zosma19g00360, Zosma05g07340, Zosma02g13200, Zosma297g00020

Pathway name: superpathway of rosmarinic acid biosynthesis

Identifier: PWY-5071
Pathway class: Cinnamate Biosynthesis
Sub-pathways: rosmarinic acid biosynthesis II; rosmarinic acid biosynthesis I
Linked pathways: L-tyrosine -> L-tyrosine biosynthesis II
Expected taxonomic range: Tracheophyta
Expected taxonomic range: Tracheophyta
References: PMID 12482446, 12721853, 11943155, 5484678, 15284489, 16133208, 7948897

Summary (from the reference record of this pathway):
General background: This superpathway illustrates the metabolic steps of the rosmarinic acid biosynthesis. Rosmarinic acid (RA) is an ester of caffeic acid and 3,4-dihydrophenyllactic acid and is widely spread in species of the Lamiaceae and Boraginaceae [PMID 12482446] but also occurs in lower plants such as ferns and hornworts [PMID 12721853]. Beside rosmarinic acid its 3'-O-β-glucoside (rosmarinic acid 3'-O-β-glucoside) has been identified in the hornwort Anthoceros agrestis [PMID 16133208] accumulating up to 1% of the cell dry weight. Other rosmarinic acid derivatives of biological importance are lithospermic acid, a conjugate of rosmarinic acid and caffeic acid, and lithospermic acid B a dimer of rosmarinic acid [PMID 12482446]. The biosynthesis of rosmarinic acid has been extensively studied for two reasons. Rosmarinic acid has been shown to be a useful compound with regard to medicine virtue and as food additive. In addition, RA is considered as a preformed, constitutively accumulated compound involved in the defense against microbes. The other reason was the challenge to unravel the interesting biosynthesis consisting of two parallel biosynthetic pathways that have to be regulated in a coordinated manner [PMID 11943155]. About the pathway: RA biosynthesis has been first investigated in Mentha arvense and Mentha piperita [PMID 5484678] confirming the involvement of two parallel pathways for the making of rosmarinic acid. The metabolic origin for the formation of the two crucial compounds coumaroyl-CoA and 4-hydroxyphenyllactate was identified as L-phenylalanine and L-tyrosine, respectively. The most experimental support for the RA biosynthesis has been obtained from species of the Lamiaceae family (Coleus blumei, Anchusa officinalis) elucidating the detailed enzymatic steps resulting in the formation of RA (rosmarinic acid biosynthesis I) [PMID 12482446]. Coumaroyl-CoA is one of the essential components being used for the assembly of rosmarinic acid. It is derived from L-phenylalanine in three well characterized enzymatic steps in plants catalyzed by L-phenylalanine-ammonia-lyase (PAL), cinnamic acid 4-hydroxylase (C4H) and 4-coumaric acid-CoA ligase (4CL) (compare phenylpropanoid biosynthesis, initial reactions). The other metabolic branch contributing to the biosynthesis of RA originates from L-tyrosine resulting in the formation of 4-hydroxyphenyllactate (4HPL). The two moieties of the parallel pathways are connected by rosmarinic acid synthase (RAS) catalyzing a transesterification reaction. The RAS accepted caffeoyl-CoA and 3,4-dihydroxyphenyllactic acid (DHPL) resulting in the formation of rosmarinic acid. It should be noted that only the R(+)-stereoisomer of 3,4-dihydroxyphenyllactic acid is accepted by the RAS. On the other side 4-coumaroyl-CoA and either DHPL or its monohydroxylated isomer, 4-hydroxyphenyllactic acid (pHPL) was converted to their corresponding coumaroyl-hydroxyphenyllactates. The enzymatic capability of RAS and the precedent enzyme hydroxypuruvate reductase [PMID 15284489] to accept different substrates (mono- or dihydroxylated forms of phenyllactates/phenylacetates) prompted the proposition for a potential second biosynthetic route for RA (rosmarinic acid biosynthesis II). The enzyme catalyzing the entry step into this potential pathway is tyrosine hydroxylase (EC 1.14.16.2) and has been purified from Portulaca grandiflora. The formation of L-3,4-dihydroxyphenylalanine (DOPA) can also be accomplished by the action of polyphenol oxidases (EC 1.10.3.1) (e.g. [PMID 7948897]). It is not known precisely at what stage or order in the rosmarinic acid biosynthesis the two hydroxygroups in the 3- and 3'-position of the phenolic rings of 4-coumaroyl-4'-hydroxyphenyllactate are introduced. These two last steps are catalyzed by two separate cytochrome P450 dependent monooxygenases introducing hydroxyl groups to the 3- and 3'-position of 4-coumaroyl-4'-hydroxyphenyllactate [PMID 11943155]. Whereas the 3-hydroxylation of this hydroxycinnamic acid ester has been established the 3'-hydroxylation has yet to be fully characterized.
